Mismatch repair - Rickettsia asiatica
KEGG pathway ras03430
Organism: Rickettsia asiatica (Prokaryotes > Bacteria > Alphaproteobacteria > Rickettsia)
Projected from a reference pathway through KEGG orthologs, so not all of it need apply to this organism.
Class: Genetic Information Processing > Replication and repair

DNA mismatch repair (MMR) is a highly conserved biological pathway that plays a key role in maintaining genomic stability. MMR corrects DNA mismatches generated during DNA replication, thereby preventing mutations from becoming permanent in dividing cells. MMR also suppresses homologous recombination and was recently shown to play a role in DNA damage signaling. Defects in MMR are associated with genome-wide instability, predisposition to certain types of cancer including HNPCC, resistance to certain chemotherapeutic agents, and abnormalities in meiosis and sterility in mammalian systems. The Escherichia coli MMR pathway has been extensively studied and is well characterized. In E. coli, the mismatch-activated MutS-MutL-ATP complex licenses MutH to incise the nearest unmethylated GATC sequence. UvrD and an exonuclease generate a gap. This gap is filled by pol III and DNA ligase. The GATC sites are then methylated by Dam. Several human MMR proteins have been identified based on their homology to E. coli MMR proteins. These include human homologs of MutS and MutL. Although E. coli MutS and MutL proteins are homodimers, human MutS and MutL homologs are heterodimers. The role of hemimethylated dGATC sites as a signal for strand discrimination is not conserved from E. coli to human. Human MMR is presumed to be nick-directed in vivo, and is thought to discriminate daughter and template strands using a strand-specific nick.

Genes:
  mutS (RAS_08800): DNA mismatch repair protein MutS [K03555]
  mutL (RAS_15020): DNA mismatch repair protein MutL [K03572]
  uvrD (RAS_06330): putative DNA helicase II [K03657; EC 5.6.2.4]
  xseA (RAS_11590): exodeoxyribonuclease 7 large subunit [K03601; EC 3.1.11.6]
  xseB (RAS_07910): exodeoxyribonuclease 7 small subunit [K03602; EC 3.1.11.6]
  RAS_05360: single-stranded-DNA-specific exonuclease RecJ [K07462; EC 3.1.-.-]
  ssb (RAS_14390): single-stranded DNA-binding protein [K03111]
  dnaE (RAS_13440): DNA polymerase III subunit alpha [K02337; EC 2.7.7.7]
  dnaN (RAS_06750): DNA polymerase III subunit beta [K02338; EC 2.7.7.7]
  RAS_14820: hypothetical protein [K02343; EC 2.7.7.7]
  RAS_03040: hypothetical protein [K02340; EC 2.7.7.7]
  RAS_02820: DNA polymerase III subunit delta' [K02341; EC 2.7.7.7]
  dnaQ (RAS_12940): DNA polymerase III subunit epsilon [K02342; EC 2.7.7.7]
  RAS_14920: hypothetical protein [K02339; EC 2.7.7.7]
  ligA (RAS_12460): DNA ligase [K01972; EC 6.5.1.2]
  dam (RAS_04690): site-specific DNA-methyltransferase (adenine-specific) [K06223; EC 2.1.1.72]
  RAS_p400: hypothetical protein [K06223; EC 2.1.1.72]
